Organism: Silicimonas algicola. Proteins placed by automatic annotation (unreviewed entries).

Other members. Genes: lspA (C8D95_11239, A0A316FZI0)

Pathway: lipoprotein biosynthesis (signal peptide cleavage) (protein modification) in Silicimonas algicola.
